MapMan bin: Lipid metabolism > fatty acid biosynthesis > fatty acid desaturation > electron supply > NADH:cytochrome-b5 reductase (CBR1)
Species: Zea mays
Database: MapMan bin assignment (PLAZA 5.0)
Identifier: 5.1.7.1.1
Parent bin: Lipid metabolism > fatty acid biosynthesis > fatty acid desaturation > electron supply

Genes assigned to this bin (2):
- LOC100126901 (ferric-chelate reductase (NADH)2)
- LOC100191335 (ferric-chelate reductase (NADH)1)
